Fatty acid biosynthesis in Debaryomyces fabryi

Class: Lipid metabolism. Proteins placed by automatic annotation (unreviewed entries).

Member: very-long-chain (3R)-3-hydroxyacyl-CoA dehydratase (EC 4.2.1.134). Genes: AC631_03718 (A0A0V1PW68), AC631_03717 (A0A0V1PWG6)
  a very-long-chain (3R)-3-hydroxyacyl-CoA = a very-long-chain (2E)-enoyl-CoA + H2O [RHEA:45812]
Member: very-long-chain 3-oxoacyl-CoA reductase (EC 1.1.1.330). Genes: AC631_03948 (A0A0V1PVK9)
  a very-long-chain (3R)-3-hydroxyacyl-CoA + NADP(+) = a very-long-chain 3-oxoacyl-CoA + NADPH + H(+) [RHEA:48680]
